Pathway: purine metabolic pathway
Species: Canis lupus familiaris
Database: Rat Genome Database Pathway Ontology annotations
Description: Those metabolic reactions involved in the synthesis, utilization and/or degradation of purines. Purines consist of a pyrimidine ring fused to an imidazole ring. The nucleobases adenine and guanine in DNA are purines.
Identifier: PW:0000031
Parent terms: is a nucleotide metabolic pathway
Child terms with annotated genes: purine biosynthetic pathway (19)
Evidence codes: ISO sequence orthology

Genes annotated directly: ISO from SMPDB (36):
PFAS, ENTPD5, LOC487740, RRM1, NME6, GMPR, IMPDH1, ATAD1, GDA, NT5C2, PNP, HPRT1, GMPS, ADSS2, APRT, PAICS, ADA, NUDT5, AK1, ADCY10, DGUOK, ITPA, ENTPD8, GUCY1B1, PPAT,
GUK1, AMPD1, RRM2, NUDT2, GUCY1A2, XDH, ADSL, LOC100687127, PDE4D, PDE10A, ATIC

Further genes annotated to more specific terms (9):
- ADSS1 (adenylosuccinate synthase 1)
- AK2 (adenylate kinase 2)
- AK4 (adenylate kinase 4)
- AK5 (adenylate kinase 5)
- IMPDH2 (inosine monophosphate dehydrogenase 2)
- LOC480491 (GTP:AMP phosphotransferase AK3, mitochondrial)
- LOC480815 (uncharacterized LOC480815)
- PRPS1 (phosphoribosyl pyrophosphate synthetase 1)
- PRPS2 (phosphoribosyl pyrophosphate synthetase 2)
